Gut microbiome atlas model msp_0085: Amino sugar and nucleotide sugar metabolism
Organism: unclassified Eisenbergiella (metagenomic species pangenome msp_0085)
25 reactions.
The model file names no subsystems; reactions are grouped by the subsystem or pathway that their identifiers have in BiGG, VMH, KEGG or MetaCyc, so a group may be only a fragment of its pathway.

1. Hexosaminidase (rxn00016), EC 3.2.1.52
   H2O + Chitobiose -> 2 N-Acetyl-D-glucosamine  (cytosol)

2. N-Acyl-D-glucosamine 2-epimerase (rxn00897), EC 5.1.3.8
   N-Acetyl-D-glucosamine <-> N-Acetyl-D-mannosamine  (cytosol)

3. N-Acetylneuraminate pyruvate-lyase (pyruvate-phosphorylating) (rxn01316), EC 2.5.1.56, 4.1.3.19
   H2O + Phosphoenolpyruvate + N-Acetyl-D-mannosamine -> Phosphate + H+ + Neu5Ac  (cytosol)

4. CTP:N-acylneuraminate cytidylyltransferase (rxn00827), EC 2.7.7.43
   CTP + Neu5Ac -> PPi + CMP-N-acetylneuraminate  (cytosol)

5. N-Acetylneuraminate pyruvate-lyase (rxn01322), EC 4.1.3.3
   Neu5Ac <-> Pyruvate + N-Acetyl-D-mannosamine  (cytosol)

6. Protein-N(pai)-phosphohistidine:sugar N(pai)-phosphotransferase (rxn06883), EC 2.7.1.69
   H+ + N-Acetyl-D-glucosamine + Protein N-pros-phosphohistidine -> N-Acetyl-D-glucosamine 6-phosphate + Protein histidine  (cytosol)

7. N-Acetyl-D-glucosamine-6-phosphate amidohydrolase (rxn01484), EC 3.5.1.25
   H2O + N-Acetyl-D-glucosamine 6-phosphate -> Acetate + D-Glucosamine phosphate  (cytosol)

8. D-Glucosamine-6-phosphate ketol-isomerase(deaminating) (rxn00552), EC 3.5.99.6
   H2O + D-Glucosamine phosphate <-> NH3 + D-fructose-6-phosphate  (cytosol)

9. D-Glucosamine 1-phosphate 1,6-phosphomutase (rxn01485), EC 5.4.2.10, 5.4.2.2
   D-Glucosamine1-phosphate <-> D-Glucosamine phosphate  (cytosol)

10. Protein-N(pai)-phosphohistidine:sugar N(pai)-phosphotransferase (rxn14191), EC 2.7.1.69
   N-Acetylmuramate + Protein N-pros-phosphohistidine <-> Protein histidine + MurNAc 6-phosphate  (cytosol)

11. N-acetylmuramate 6-phosphate hydrolase (rxn08044), EC 4.2.1.126
   H2O + MurNAc 6-phosphate -> D-Lactate + N-Acetyl-D-glucosamine 6-phosphate  (cytosol)

12. CTP:N-acylneuraminate cytidylyltransferase (rxn02943), EC 2.7.7.43
   CTP + NeuNGc -> PPi + CMP-NeuNGc  (cytosol)

13. N-Acetylneuraminate 9-phosphate pyruvate-lyase (rxn03064), EC 2.5.1.56, 2.5.1.57
   H2O + Phosphoenolpyruvate + N-Acetylmannosamine 6-phosphate -> Phosphate + H+ + N-Acetylneuraminate 9-phosphate  (cytosol)

14. Acetyl-CoA:D-glucosamine-1-phosphate N-acetyltransferase (rxn03638), EC 2.3.1.157, 2.3.1.4
   Acetyl-CoA + D-Glucosamine1-phosphate -> CoA + H+ + N-Acetyl-D-glucosamine1-phosphate  (cytosol)

15. UTP:N-acetyl-alpha-D-glucosamine-1-phosphate uridylyltransferase (rxn00293), EC 2.7.7.23
   UTP + N-Acetyl-D-glucosamine1-phosphate <-> PPi + UDP-N-acetylglucosamine  (cytosol)

16. UDP-N-acetyl-D-glucosamine 4-epimerase (rxn00295), EC 5.1.3.7
   UDP-N-acetylglucosamine <-> UDP-N-acetyl-D-galactosamine  (cytosol)

17. rxn04703, EC 1.1.1.-
   H2O + 2 NAD + UDP-N-acetyl-D-galactosamine -> 2 NADH + 3 H+ + UDP-N-acetyl-D-galactosaminuronic acid  (cytosol)

18. UDP-N-acetyl-D-glucosamine 2-epimerase (rxn00297), EC 5.1.3.14
   UDP-N-acetylglucosamine <-> UDP-N-acetyl-D-mannosamine  (cytosol)

19. rxn01953, EC 3.1.4.-, 5.1.3.14
   H2O + UDP-N-acetyl-D-mannosamine -> UDP + N-Acetyl-D-mannosamine  (cytosol)

20. Phosphoenolpyruvate:UDP-N-acetyl-D-glucosamine (rxn00461), EC 2.5.1.7
   UDP-N-acetylglucosamine + Phosphoenolpyruvate <-> Phosphate + H+ + UDP-N-acetylglucosamine enolpyruvate  (cytosol)

21. UDP-N-acetylmuramate:NADP+ oxidoreductase (rxn02284), EC 1.1.1.158
   NADH + H+ + UDP-N-acetylglucosamine enolpyruvate -> NAD + UDP-MurNAc  (cytosol)

22. UDP-N-acetylmuramate:NADP+ oxidoreductase (rxn02285), EC 1.1.1.158
   NADPH + H+ + UDP-N-acetylglucosamine enolpyruvate -> NADP + UDP-MurNAc  (cytosol)

23. rxn07473, EC 1.1.1.-
   NAD + UDPglucuronate <-> NADH + CO2 + UDP-L-Ara4O  (cytosol)

24. rxn07475, EC 2.1.2.-
   10-Formyltetrahydrofolate + UDP-L-Ara4N -> H+ + Tetrahydrofolate + UDP-L-Ara4FN  (cytosol)

25. rxn07476, EC 2.7.8.-
   Undecaprenylphosphate + UDP-L-Ara4FN <-> UDP + Undecaprenyl phosphate alpha-L-Ara4FN  (cytosol)